Urea degradation in Stenotrophobium rhamnosiphilum

Class: Nitrogen metabolism. Proteins placed by automatic annotation (unreviewed entries).

Sub-pathway: CO(2) and NH(3) from urea (urease route)
Step 1 of 1: urease (EC 3.5.1.5). Genes: ureB (CJD38_08260, A0A2T5MFH2), ureC (CJD38_08265, A0A2T5MFI9), ureA (CJD38_08255, A0A2T5MFJ1)
  urea + 2 H2O + H(+) = hydrogencarbonate + 2 NH4(+) [RHEA:20557]
